# Pentose phosphate pathway - Erysipelothrix amsterdamensis
KEGG pathway eams00030
Organism: Erysipelothrix amsterdamensis (Prokaryotes > Bacteria > other Bacillota > Erysipelothrix)
Genes are placed on KEGG's reference pathway by orthology. The organism may not use every step.
Only part of this genome's gene assignments is listed here.
Class: Metabolism > Carbohydrate metabolism

The pentose phosphate pathway is a process of glucose turnover that produces NADPH as reducing equivalents and pentoses as essential parts of nucleotides. There are two different phases in the pathway. One is irreversible oxidative phase in which glucose-6P is converted to ribulose-5P by oxidative decarboxylation, and NADPH is generated. The other is reversible non-oxidative phase in which phosphorylated sugars are interconverted to generate xylulose-5P, ribulose-5P, and ribose-5P. Phosphoribosyl pyrophosphate (PRPP) formed from ribose-5P is an activated compound used in the biosynthesis of histidine and purine/pyrimidine nucleotides. This pathway map also shows the Entner-Doudoroff pathway where 6-P-gluconate is dehydrated and then cleaved into pyruvate and glyceraldehyde-3P.

Pentose phosphate pathway, oxidative phase, glucose-6P => ribulose-5P (module M00006, partly present)
Step 1: beta-D-Glucose 6-phosphate => D-Glucono-1,5-lactone 6-phosphate. Reaction R02736 or R10907.
Step 2: D-Glucono-1,5-lactone 6-phosphate => 6-Phospho-D-gluconate. D-Glucono-1,5-lactone 6-phosphate + H2O <=> 6-Phospho-D-gluconate (R02035, EC 3.1.1.31). Catalysed by 6-phosphogluconolactonase: pgl (ERYAMS_00431).
Step 3: 6-Phospho-D-gluconate => D-Ribulose 5-phosphate. 6-Phospho-D-gluconate + NADP+ <=> D-Ribulose 5-phosphate + CO2 + NADPH + H+ (R01528, EC 1.1.1.44). Catalysed by 6-phosphogluconate dehydrogenase: gndA (ERYAMS_00498). Alternatively: 6-Phospho-D-gluconate + NAD+ <=> D-Ribulose 5-phosphate + CO2 + NADH + H+ (R10221, EC 1.1.1.343). Catalysed by 6-phosphogluconate dehydrogenase: gndA.

Further reactions
D-Fructose 6-phosphate => D-Fructose 1,6-bisphosphate. ATP + D-Fructose 6-phosphate <=> ADP + D-Fructose 1,6-bisphosphate (R00756, EC 2.7.1.11). Catalysed by ATP-dependent phosphofructokinase / diphosphate-dependent phosphofructokinase: pfp (ERYAMS_01141).
D-Fructose 6-phosphate <=> D-Fructose 1,6-bisphosphate. Diphosphate + D-Fructose 6-phosphate <=> Orthophosphate + D-Fructose 1,6-bisphosphate (R00764, EC 2.7.1.90). Catalysed by ATP-dependent phosphofructokinase / diphosphate-dependent phosphofructokinase: pfp.
alpha-D-Ribose 1-phosphate <=> D-Ribose 5-phosphate (R01057, EC 5.4.2.2). Catalysed by phosphoglucomutase: pgcA (ERYAMS_01719).
